EMBL GEMs Aeromicrobium marinum DSM 15272: Cysteine Metabolism
Organism: Aeromicrobium marinum DSM 15272
8 reactions and 15 genes.
The model file names no subsystems; reactions are grouped by the subsystem or pathway that their identifiers have in BiGG, VMH, KEGG or MetaCyc, so a group may be only a fragment of its pathway.

1. Alanyl aminopeptidase (cys-gly) (AMPTASECG), EC 3.4.13.18
   Cys-Gly + H2O → L-Cysteine + Glycine  (cytosol)
   Genes: WP_007078346.1 or WP_050761013.1

2. Sulfate adenyltransferase (SADT2), EC 2.7.7.4
   ATP + GTP + H2O + Sulfate → Adenosine 5'-phosphosulfate + GDP + Phosphate + Diphosphate  (cytosol)
   Genes: WP_007078639.1 or (WP_007078735.1 and WP_040320803.1)

3. Adenylyl-sulfate kinase (ADSK), EC 2.7.1.25
   Adenosine 5'-phosphosulfate + ATP → ADP + H+ + 3'-Phosphoadenylyl sulfate  (cytosol)
   Genes: WP_083788944.1 or (WP_007078735.1 and WP_040320803.1)

4. Phosphoadenylyl-sulfate reductase (thioredoxin) (PAPSR), EC 1.8.4.8
   3'-Phosphoadenylyl sulfate + Reduced thioredoxin → 2 H+ + Adenosine 3',5'-bisphosphate + Sulfite + Oxidized thioredoxin  (cytosol)
   Genes: WP_007077740.1 or WP_007077976.1 or WP_007079286.1

5. 3',5'-bisphosphate nucleotidase (BPNT), EC 3.1.3.7
   H2O + Adenosine 3',5'-bisphosphate → AMP + Phosphate  (cytosol)
   Genes: WP_007078734.1

6. Serine O-acetyltransferase (SERAT), EC 2.3.1.30
   Acetyl-CoA + L-Serine ⇌ O-Acetyl-L-serine + CoA  (cytosol)
   Genes: WP_007077825.1 or WP_007079424.1

7. Cysteine synthase (CYSS), EC 2.5.1.65
   O-Acetyl-L-serine + Hydrogen sulfide → Acetate + L-Cysteine + H+  (cytosol)
   Genes: WP_007076953.1 or WP_007079622.1

8. O-acetyl-L-serine sulfhydrylase (SLCYSS), EC 2.5.1.47
   O-Acetyl-L-serine + Thiosulfate → Acetate + S-Sulfo-L-cysteine  (cytosol)
   Genes: WP_007077297.1

Genes: WP_083788944.1, WP_007078735.1, WP_040320803.1, WP_007078346.1, WP_050761013.1, WP_007078734.1, WP_007076953.1, WP_007079622.1, WP_007077740.1, WP_007077976.1, WP_007079286.1, WP_007078639.1, WP_007077825.1, WP_007079424.1, WP_007077297.1